Organism: Barrientosiimonas endolithica NBRC 110608, genome GCF_030296655.1 (Actinomycetota); 3 of 5 orthologous groups of one pathway present.

- GcvT, Glycine cleavage system protein T (aminomethyltransferase) (COG0404; EC 2.1.2.10): QUE40_RS06540 (WP_289232658.1, 368 aa)
- GcvH, Glycine cleavage system protein H (lipoate-binding) (COG0509): QUE40_RS08035 (WP_142005200.1, 129 aa)
- Lpd, Dihydrolipoyl dehydrogenase (COG1249; EC 1.8.1.4): QUE40_RS06520 (WP_289232657.1, 459 aa), QUE40_RS09700 (WP_142005464.1, 467 aa), QUE40_RS12690 (WP_142005953.1, 467 aa)
Not found in this genome: GcvP1 (COG0403), GcvP2 (COG1003)

Pathway or system: Glycine cleavage.
